Organism: Capsicum annuum
Source: CannuumCyc enzyme list, placed on PMN pathways by enzyme name (computationally predicted pathway/genome database)

Reactions in order:
1. α-D-galactopyranose + ATP => H+ + α-D-galactose 1-phosphate + ADP (EC 2.7.1.6)
   enzyme: galactokinase, encoded by CA01g15890, CA04g22210, CA04g22220, CA04g22230
2. H+ + α-D-galactose 1-phosphate + UTP => UDP-α-D-galactose + diphosphate (EC 2.7.7.10, 2.7.7.64)
   enzyme: UDP-galactose pyrophosphorylase, encoded by CA10g07030
3. UDP-α-D-galactose <=> UDP-α-D-glucose (EC 5.1.3.2)
   enzyme: UDP-glucose 4-epimerase, encoded by CA12g14620, CA01g03070, CA00g84020

Genes (8): CA01g15890, CA04g22210, CA04g22220, CA04g22230, CA10g07030, CA12g14620, CA01g03070, CA00g84020

The pathway described above is: D-galactose detoxification

Identifier: PWY-3821
Synonyms: UDP-D-galatose biosynthesis (from D-galactose)
Pathway class: Detoxification
Linked pathways: UDP-α-D-glucose -> UDP-α-D-xylose biosynthesis -> sucrose biosynthesis I (from photosynthesis)
Evidence in the reference record: computational

Summary (from the reference record of this pathway):
Even at low concentrations, free galactose and its derivatives are toxic to plants. This has been shown to be due to the inhibition of incorporation of glucose into cellulose, which in turns results in an inhibition of elongation of growth. However the molecular basis galactose toxicity is unclear. Feeding inhibitory concentrations of external galactose to intact roots is linked to an increase in galactose-1-phosphate but a decrease of UDP-galactose. It was shown that galactose-1-phosphate can act as a competitive inhibitor of UTP:glucose-1-phosphate uridyl transferase thereby inhibiting the formation of UDP-glucose, a precursor of cellulose biosynthesis (note that it was subsequently argued that the concentration of galactose-1-phosphate used in the experiment is unlikely to be physiological [PMID 9225860]. Other studies using galactose-resistant cell lines offered UDP-galactose as the main toxic metabolite (resistant lines were characterized by increased levels of UDP-galactose-4-epimerase). Irrespective of the exact mode of toxicity, plants must exercise a tight control over the levels of free galactose and its phosphorylated derivatives. Although galactose degradation is often understood to occur via the transfer of the UDP moiety of UDP-glucose to galactose-1-phosphate to form UDP-galactose (Leloir pathway, see galactose degradation I (Leloir pathway)), the degradation of galactose has also been shown in plants to occur via the conversion of galactose-1-phosphate to UDP-galactose by an uridyltransferase using UTP as uridine diphosphate source. The uridylation of galactose-1-phosphate is followed by the epimerization of UDP-galactose into UDP-glucose which is thought to play a central role as 'branch point' metabolite (formation of glucose-1-phosphate for energy needs, synthesis of transportable sucrose, or cell-wall synthesis in developing seedlings).
